One subsystem of Path2Models BMID000000142047, a genome-scale metabolic model of Candida albicans (strain SC5314 / ATCC MYA-2876): 25 reactions and 21 genes.
The model assigns no subsystems; reactions are grouped by the KEGG pathway of their KEGG reaction, so a group may be only a fragment of its pathway. Arrows are two-way because the pipeline did not curate directions.

1. Acetyl-CoA:acetyl-CoA C-acetyltransferase, EC 2.3.1.16, 2.3.1.9
   CoA + acetoacetyl-CoA(4-) ⇌ 2 acetyl-CoA(4-)  (intracellular)
   Genes: CaO19_1591

2. R02670, EC 1.11.1.21, 1.11.1.6
   2 H(+) + 2 hydrogen peroxide + 2 superoxide + Cinnavalininate ⇌ 2 3-hydroxyanthranilate + 4 dioxygen  (intracellular)
   Genes: CaO19_13609 or CaO19_6229

3. 3-Hydroxyanthranilate:oxygen 3,4-oxidoreductase (decyclizing), EC 1.13.11.6
   H(+) + cis,cis-2-amino-3-(3-oxoprop-1-enyl)but-2-enedioate ⇌ 3-hydroxyanthranilate + dioxygen  (intracellular)
   Genes: CaO19_3515

4. 3-Hydroxy-L-kynurenine hydrolase, EC 3.7.1.3
   H2O + 3-hydroxy-L-kynurenine zwitterion ⇌ H(+) + L-alanine zwitterion + 3-hydroxyanthranilate  (intracellular)
   Genes: CaO19_394 or CaO19_8024

5. Formylkynurenine hydrolase, EC 3.7.1.3
   H(+) + N-formylanthranilate + L-alanine zwitterion ⇌ N-formyl-L-kynurenine zwitterion + H2O  (intracellular)
   Genes: CaO19_394 or CaO19_8024

6. L-tryptophan:oxygen 2,3-oxidoreductase (decyclizing), EC 1.13.11.11, 1.13.11.52
   dioxygen + L-tryptophan zwitterion ⇌ N-formyl-L-kynurenine zwitterion  (intracellular)
   Genes: CaO19_583

7. N-Formyl-L-kynurenine amidohydrolase, EC 3.5.1.9
   H(+) + L-kynurenine zwitterion + formate ⇌ N-formyl-L-kynurenine zwitterion + H2O  (intracellular)
   Genes: CaO19_7237

8. L-Kynurenine hydrolase, EC 3.7.1.3
   H2O + L-kynurenine zwitterion ⇌ H(+) + anthranilate + L-alanine zwitterion  (intracellular)
   Genes: CaO19_394 or CaO19_8024

9. RXN-10139.c, EC 2.6.1.-, 2.6.1.99
   pyruvate + L-tryptophan zwitterion ⇌ 3-(indol-3-yl)pyruvate + L-alanine zwitterion  (intracellular)
   Genes: CaO19_2098 or CaO19_9645

10. L-Tryptophan:2-oxoglutarate aminotransferase, EC 2.6.1.27
   2-oxoglutarate + L-tryptophan zwitterion ⇌ 3-(indol-3-yl)pyruvate + L-glutamate  (intracellular)
   Genes: CaO19_2098 or CaO19_9645

11. 5-Hydroxy-L-tryptophan:2-oxoglutarate aminotransferase, EC 2.6.1.27
   2-oxoglutarate + 5-hydroxy-L-tryptophan zwitterion ⇌ L-glutamate + 5-Hydroxyindolepyruvate  (intracellular)
   Genes: CaO19_2098 or CaO19_9645

12. 3-Hydroxy-L-kynurenine:2-oxoglutarate aminotransferase, EC 2.6.1.7
   2-oxoglutarate + 3-hydroxy-L-kynurenine zwitterion ⇌ 4-(2-amino-3-hydroxyphenyl)-2,4-dioxobutanoate + L-glutamate  (intracellular)
   Genes: CaO19_13231 or CaO19_5809

13. L-Kynurenine:2-oxoglutarate aminotransferase, EC 2.6.1.7
   2-oxoglutarate + L-kynurenine zwitterion ⇌ 4-(2-aminophenyl)-2,4-dioxobutanoate + L-glutamate  (intracellular)
   Genes: CaO19_13231 or CaO19_5809

14. L-Tryptophan:oxygen oxidoreductase (deaminating), EC 1.4.3.2
   H2O + dioxygen + L-tryptophan zwitterion ⇌ NH4(+) + hydrogen peroxide + 3-(indol-3-yl)pyruvate  (intracellular)
   Genes: CaO19_2098 or CaO19_9645

15. Indole-3-acetamide amidohydrolase, EC 3.5.1.4
   H2O + indole-3-acetamide ⇌ NH4(+) + indole-3-acetate  (intracellular)
   Genes: CaO19_12982 or CaO19_13910 or CaO19_5536 or CaO19_6557

16. Indole-3-acetaldehyde:NAD+ oxidoreductase, EC 1.2.1.3
   H2O + indole-3-acetaldehyde + NAD(+) ⇌ 2 H(+) + NADH(2-) + indole-3-acetate  (intracellular)
   Genes: CaO19_13228 or CaO19_5806

17. 2-oxoadipate dehydrogenase complex, EC 1.2.1.52, 1.2.4.2, 1.8.1.4, 2.3.1.61
   CoA + 2-oxoadipate(2-) + NAD(+) ⇌ NADH(2-) + CO(2) + glutaryl-CoA(5-)  (intracellular)
   Genes: CaO19_6165

18. 5-Hydroxyindoleacetaldehyde:NAD+ oxidoreductase, EC 1.2.1.3
   2 H(+) + NADH(2-) + (5-hydroxyindol-3-yl)acetate ⇌ (5-hydroxyindol-3-yl)acetaldehyde + H2O + NAD(+)  (intracellular)
   Genes: CaO19_13228 or CaO19_5806

19. 5-hydroxyindoleacetaldehyde:oxygen oxidoreductase, EC 1.2.3.1
   H(+) + (5-hydroxyindol-3-yl)acetate + hydrogen peroxide ⇌ (5-hydroxyindol-3-yl)acetaldehyde + H2O + dioxygen  (intracellular)
   Genes: CaO19_13228 or CaO19_5806

20. melatonin:oxygen 2,3-dioxygenase (indole-decyclizing), EC 1.13.11.42, 1.13.11.52
   melatonin + dioxygen ⇌ N1-acetyl-N2-formyl-5-methoxykynuramine  (intracellular)
   Genes: CaO19_583

21. 5-hydroxytryptamine:oxygen 2,3-dioxygenase (indole-decyclizing), EC 1.13.11.42, 1.13.11.52
   Formyl-5-hydroxykynurenamine ⇌ serotonin + dioxygen  (intracellular)
   Genes: CaO19_583

22. 5-hydroxy-L-tryptophan:oxygen 2,3-dioxygenase (indole-decyclizing), EC 1.13.11.42, 1.13.11.52
   dioxygen + 5-hydroxy-L-tryptophan zwitterion ⇌ 5-hydroxy-N-formylkynurenine  (intracellular)
   Genes: CaO19_583

23. Aryl-formylamine amidohydrolase, EC 3.5.1.9
   H2O + 5-hydroxy-N-formylkynurenine ⇌ H(+) + 5-hydroxy-L-kynurenine + formate  (intracellular)
   Genes: CaO19_7237

24. N-Formylanthranilate amidohydrolase, EC 3.5.1.9
   H2O + N-formylanthranilate ⇌ H(+) + anthranilate + formate  (intracellular)
   Genes: CaO19_7237

25. L-Kynurenine,NADPH:oxygen oxidoreductase (3-hydroxylating), EC 1.14.13.9
   H2O + NADP(+) + 3-hydroxy-L-kynurenine zwitterion ⇌ H(+) + L-kynurenine zwitterion + dioxygen + NADPH  (intracellular)
   Genes: CaO19_12898 or CaO19_5443

Subsystem: Tryptophan metabolism